Pathway: Lipoic acid metabolism - Sulfolobus sp. E11-6
KEGG pathway sulo00785
Organism: Sulfolobus sp. E11-6 (Prokaryotes > Archaea > Thermoproteota > Sulfolobus)
Derived from the reference map by orthology, which does not show that the pathway is active here.
Class: Metabolism > Metabolism of cofactors and vitamins

Glycine cleavage system (module M00621, complete in this genome):
Step 1: Glycine + Lipoylprotein <=> [Protein]-S8-aminomethyldihydrolipoyllysine + CO2 (R03425, EC 1.4.4.2). Catalysed by glycine cleavage system P protein (glycine dehydrogenase) subunit 1: GFS33_12715; glycine cleavage system P protein (glycine dehydrogenase) subunit 2: GFS33_12720.
Step 2: [Protein]-S8-aminomethyldihydrolipoyllysine + Tetrahydrofolate <=> Dihydrolipoylprotein + 5,10-Methylenetetrahydrofolate + Ammonia (R04125, EC 2.1.2.10). Catalysed by glycine cleavage system T protein (aminomethyltransferase): gcvT (GFS33_12710).
Step 3: Dihydrolipoylprotein <=> Lipoylprotein. Dihydrolipoylprotein + NAD+ <=> Lipoylprotein + NADH + H+ (R03815, EC 1.8.1.4). Catalysed by dihydrolipoyl dehydrogenase: GFS33_09770, GFS33_11725.
Step 4: From the substrate of step 2: Glycine + Tetrahydrofolate => Ammonia + 5,10-Methylenetetrahydrofolate. Glycine + Tetrahydrofolate + NAD+ <=> 5,10-Methylenetetrahydrofolate + Ammonia + CO2 + NADH + H+ (R01221, EC 1.4.1.27). Catalysed by glycine cleavage system P protein (glycine dehydrogenase) subunit 1: GFS33_12715; glycine cleavage system P protein (glycine dehydrogenase) subunit 2: GFS33_12720; dihydrolipoyl dehydrogenase: GFS33_09770, GFS33_11725; glycine cleavage system T protein (aminomethyltransferase): gcvT; glycine cleavage system H protein: GFS33_11840, gcvH (GFS33_12020), gcvH (GFS33_12705).

Lipoic acid biosynthesis, plants and bacteria, octanoyl-ACP => dihydrolipoyl-E2/H (module M00881, partly present):
Step 1: Octanoyl-[acp] => [Lipoyl-carrier protein E2]-N6-octanoyl-L-lysine. Reaction R12427. No gene is listed for this step.
Step 2: [Lipoyl-carrier protein E2]-N6-octanoyl-L-lysine => Enzyme N6-(dihydrolipoyl)lysine. [Lipoyl-carrier protein E2]-N6-octanoyl-L-lysine + [Fe-S] cluster scaffold protein carrying a [4Fe-4S]2+ cluster + 2 S-Adenosyl-L-methionine + 2 Reduced [2Fe-2S] ferredoxin + 8 H+ <=> Enzyme N6-(dihydrolipoyl)lysine + [Fe-S] cluster scaffold protein + 2 Hydrogen sulfide + 4 Fe2+ + 2 L-Methionine + 2 5'-Deoxyadenosine + 2 Oxidized [2Fe-2S] ferredoxin (R12423, EC 2.8.1.8). Catalysed by lipoyl synthase: lipA (GFS33_03770).
Step 3: From the substrate of step 1: Octanoyl-[acp] => [Glycine cleavage system H]-N6-octanoyl-L-lysine. Reaction R12428. No gene is listed for this step.
Step 4: [Glycine cleavage system H]-N6-octanoyl-L-lysine => Dihydrolipoylprotein. [Glycine cleavage system H]-N6-octanoyl-L-lysine + [Fe-S] cluster scaffold protein carrying a [4Fe-4S]2+ cluster + 2 S-Adenosyl-L-methionine + 2 Reduced [2Fe-2S] ferredoxin + 8 H+ <=> Dihydrolipoylprotein + [Fe-S] cluster scaffold protein + 2 Hydrogen sulfide + 4 Fe2+ + 2 L-Methionine + 2 5'-Deoxyadenosine + 2 Oxidized [2Fe-2S] ferredoxin (R12424, EC 2.8.1.8). Catalysed by lipoyl synthase: lipA.

Further reactions:
[Dihydrolipoyllysine-residue acetyltransferase] S-acetyldihydrolipoyllysine => Acetyl-CoA + Enzyme N6-(dihydrolipoyl)lysine. Acetyl-CoA + Enzyme N6-(dihydrolipoyl)lysine <=> CoA + [Dihydrolipoyllysine-residue acetyltransferase] S-acetyldihydrolipoyllysine (R02569, EC 2.3.1.12). Catalysed by pyruvate dehydrogenase E2 component (dihydrolipoyllysine-residue acetyltransferase): GFS33_09750.
Enzyme N6-(dihydrolipoyl)lysine <=> Enzyme N6-(lipoyl)lysine. Enzyme N6-(dihydrolipoyl)lysine + NAD+ <=> Enzyme N6-(lipoyl)lysine + NADH + H+ (R07618, EC 1.8.1.4). Catalysed by dihydrolipoyl dehydrogenase: GFS33_09770, GFS33_11725.
[Glycine cleavage system H]-N6-octanoyl-L-lysine <=> Dihydrolipoylprotein (R12691). Catalysed by lipoyl synthase: GFS33_11795.
(R)-Lipoate => Lipoyl-AMP. ATP + (R)-Lipoate <=> Diphosphate + Lipoyl-AMP (R07770, EC 6.3.1.20). Catalysed by lipoate---protein ligase: GFS33_03765, GFS33_03780, GFS33_11800, GFS33_12025.
Octanoic acid => [Lipoyl-carrier protein E2]-N6-octanoyl-L-lysine. ATP + Octanoic acid + Lipoyl-carrier protein E2 <=> [Lipoyl-carrier protein E2]-N6-octanoyl-L-lysine + AMP + Diphosphate (R12429, EC 6.3.1.20). Catalysed by lipoate---protein ligase: GFS33_03765, GFS33_03780, GFS33_11800, GFS33_12025.
(R)-Lipoate => Lipoylprotein. ATP + (R)-Lipoate + Glycine cleavage system H <=> Lipoylprotein + AMP + Diphosphate (R12433, EC 6.3.1.20). Catalysed by lipoate---protein ligase: GFS33_03765, GFS33_03780, GFS33_11800, GFS33_12025.
Dihydrolipoate => Dihydrolipoyl-AMP. ATP + Dihydrolipoate <=> Dihydrolipoyl-AMP + Diphosphate (R12434). Catalysed by lipoate---protein ligase: GFS33_03765, GFS33_03780, GFS33_11800, GFS33_12025.
(R)-Lipoate => Enzyme N6-(lipoyl)lysine. ATP + (R)-Lipoate + Lipoyl-carrier protein E2 <=> Enzyme N6-(lipoyl)lysine + AMP + Diphosphate (R12449, EC 6.3.1.20). Catalysed by lipoate---protein ligase: GFS33_03765, GFS33_03780, GFS33_11800, GFS33_12025.

Modules complete in this genome:
Glycine cleavage system (M00621)
Pyruvate oxidation, pyruvate => acetyl-CoA (M00307)
